L-homocysteine biosynthesis in Tyrannus savana

Class: Amino-acid biosynthesis. Proteins placed by automatic annotation (unreviewed entries).

Sub-pathway: L-homocysteine from S-adenosyl-L-homocysteine
Step 1 of 1: adenosylhomocysteinase (EC 3.13.2.1). Genes: Ahcyl2 (TYRSAV_R11386, A0A7L0XCV7), Ahcyl1 (TYRSAV_R05738, A0A7L0XUV5)
  S-adenosyl-L-homocysteine + H2O = L-homocysteine + adenosine [RHEA:21708]
